Sulfur metabolism in Haemophilus pittmaniae NCTC13334
Subsystem of AGORA2 Haemophilus pittmaniae NCTC13334, a genome-scale metabolic model of Haemophilus pittmaniae NCTC13334, version 2.01. It holds 5 reactions and 7 genes.
Reactions are grouped by the subsystem they have in other AGORA2 strains.

1. Sulfate adenyltransferase, EC 2.7.7.4
   ATP + GTP + H2O + sulfate -> 5-adenylyl sulfate(2-) + GDP + phosphate + Diphosphate  (cytoplasm)
   Genes: CKV74_RS09665 and CKV74_RS09670
   MetaNetX MNXR69878

2. sulfite reductase (NADPH2), EC 1.8.2.2
   3 H2O + Hydrogen sulfide + 3 NADP+ <-> 5 H+ + 3 NADPH + Sulfite  (cytoplasm)
   Genes: CKV74_RS09655 and CKV74_RS09660
   MetaNetX MNXR84247

3. Thiosulfate Sulfurtransferase, EC 2.8.1.1
   hydrogen cyanide + thiosulfate(2-) <-> H+ + Sulfite + thiocyanate  (cytoplasm)
   Genes: CKV74_RS02145
   MetaNetX MNXR68599

4. AMP,sulfite:thioredoxin-disulfide oxidoreductase(adenosine-5-phosphosulfate-forming), EC 1.8.4.10
   H2O + Phosphoadenosine phosphosulfate + Reduced thioredoxin -> AMP + 2 H+ + phosphate + Sulfite + Oxidized thioredoxin  (cytoplasm)
   Genes: CKV74_RS09675 and CKV74_RS09675
   MetaNetX MNXR81713

5. Thioredoxin reductase (EC 1.8.1.9)
   H+ + NADPH + Oxidized thioredoxin <-> NADP+ + Reduced thioredoxin  (cytoplasm)
   Genes: CKV74_RS06055
   MetaNetX MNXR84310

Genes: CKV74_RS09675, CKV74_RS09665, CKV74_RS09670, CKV74_RS09655, CKV74_RS09660, CKV74_RS02145, CKV74_RS06055